Variovorax sp. UC122_21

Carbohydrate-active enzymes of this genome, by CAZy family (locus or protein name [GenBank protein]).
Taxonomy ID: 3374554
Lineage: cellular organisms; Bacteria; Pseudomonadati; Pseudomonadota; Betaproteobacteria; Burkholderiales; Comamonadaceae; Variovorax; unclassified Variovorax
Glycoside Hydrolases (GH) in 36 proteins; GlycosylTransferases (GT) in 40 proteins; Carbohydrate Esterases (CE) in 5 proteins; Carbohydrate-Binding Modules (CBM) in 12 proteins

GH3 (3): ACHMXE_34650 (NagZ) [XJO15615.1]; ACHMXE_43435 [XJO17089.1]; ACHMXE_24750 (fragment) [XJO19234.1]
GH8 (1): ACHMXE_26750 (BcsZ) [XJO19529.1]
GH13 (4): ACHMXE_40285 [XJO16530.1]; ACHMXE_39260 (TreS) [XJO16360.1]; ACHMXE_40300 (GlgX) (fragment) [XJO16533.1]; ACHMXE_39255 [XJO16359.1]
GH15 (1): ACHMXE_37500 [XJO16078.1]
GH23 (5): ACHMXE_17470 [XJO18044.1]; ACHMXE_25065 [XJO19284.1]; ACHMXE_15425 [XJO17695.1]; ACHMXE_22725 [XJO18924.1]; ACHMXE_37465 [XJO16073.1]
GH77 (1): ACHMXE_39280 (fragment) [XJO16363.1]
GH77+GH13 (1): ACHMXE_39285 (TreY) (fragment) [XJO19912.1]
GH94 (1): ACHMXE_11775 [XJO14448.1]
GH102 (2): ACHMXE_39690 [XJO16427.1]; ACHMXE_06180 [XJO14401.1]
GH103 (1): ACHMXE_23865 [XJO19087.1]
GH104 (2): ACHMXE_20735 [XJO18596.1]; ACHMXE_00030 [XJO12361.1]
GH176 (1): ACHMXE_06995 [XJO12479.1]
GH186 (1): ACHMXE_23725 [XJO19066.1]
GHnc (5): ACHMXE_19355 [XJO18362.1]; ACHMXE_11820 [XJO13299.1]; ACHMXE_12815 (fragment) [XJO17258.1]; ACHMXE_38900 [XJO16305.1]; ACHMXE_38905 [XJO16306.1]
GT1 (2): ACHMXE_18610 [XJO18229.1]; ACHMXE_04590 [XJO14125.1]
GT2 (12): ACHMXE_16370 (PgaC) [XJO17864.1]; ACHMXE_09740 [XJO12944.1]; ACHMXE_38845 [XJO16294.1]; ACHMXE_38840 [XJO16293.1]; ACHMXE_08130 [XJO12670.1]; ACHMXE_38825 [XJO16291.1]; ACHMXE_38885 [XJO16302.1]; ACHMXE_37690 (MdoH) [XJO16109.1]; ACHMXE_24085 [XJO19128.1]; ACHMXE_42530 [XJO16927.1]; ACHMXE_28645 [XJO14666.1]; ACHMXE_26760 (BcsA) [XJO19531.1]
GT4 (7): ACHMXE_36265 (fragment) [XJO15882.1]; ACHMXE_11825 [XJO13300.1]; ACHMXE_36285 (fragment) [XJO15885.1]; ACHMXE_36280 (fragment) [XJO19880.1]; ACHMXE_06990 [XJO14519.1]; ACHMXE_36260 (fragment) [XJO15881.1]; ACHMXE_11805 [XJO13296.1]
GT4+GT4 (1): ACHMXE_04790 [XJO14161.1]
GT5 (1): ACHMXE_40310 (GlgA) [XJO16535.1]
GT17 (1): ACHMXE_35585 [XJO15769.1]
GT20 (1): ACHMXE_37505 (OtsA) [XJO16079.1]
GT28 (1): ACHMXE_37920 (MurG) [XJO16138.1]
GT30 (1): ACHMXE_20380 [XJO18527.1]
GT41 (1): ACHMXE_21260 (fragment) [XJO19756.1]
GT51 (5): ACHMXE_37855 (MtgA) [XJO16129.1]; ACHMXE_43430 [XJO17088.1]; ACHMXE_35070 [XJO19868.1]; ACHMXE_43460 [XJO17093.1]; ACHMXE_43785 (PbpC) [XJO17146.1]
GT102 (1): ACHMXE_21560 (fragment) [XJO18736.1]
GT104 (1): ACHMXE_32040 (EarP) [XJO15204.1]
GT119 (1): ACHMXE_37925 (FtsW) [XJO19897.1]
GT121 (1): ACHMXE_42015 [XJO16835.1]
GTnc (3): ACHMXE_01370 [XJO13569.1]; ACHMXE_39775 [XJO16437.1]; ACHMXE_41235 [XJO16697.1]
CE4 (4): ACHMXE_09925 [XJO12979.1]; ACHMXE_01000 [XJO13506.1]; ACHMXE_26595 [XJO19504.1]; ACHMXE_03640 [XJO13966.1]
CE4+GH153 (1): ACHMXE_16365 (PgaB) [XJO17863.1]
CBM48 (1): ACHMXE_40295 [XJO16532.1]
CBM48+GH13 (5): ACHMXE_39270 (GlgX) [XJO16361.1]; ACHMXE_29795 (GlgX) [XJO14856.1]; ACHMXE_39250 (GlgB) [XJO16358.1]; ACHMXE_39275 (TreZ) [XJO16362.1]; ACHMXE_40290 (GlgB) [XJO16531.1]
CBM50 (4): ACHMXE_31935 [XJO15186.1]; ACHMXE_13775 (LysM) [XJO17426.1]; ACHMXE_18635 [XJO18234.1]; ACHMXE_12875 [XJO17267.1]
CBMnc (2): ACHMXE_27520 [XJO19656.1]; ACHMXE_13915 [XJO17449.1]